Organism: Mycobacterium gastri. Proteins placed by automatic annotation (unreviewed entries).

Sub-pathway: 7,8-dihydroneopterin triphosphate from GTP
Step 1 of 1: GTP cyclohydrolase I (EC 3.5.4.16). Genes: folE (AWC07_03840, A0A1X1VTP1)
  GTP + H2O = 7,8-dihydroneopterin 3'-triphosphate + formate + H(+) [RHEA:17473]

Pathway: 7,8-dihydroneopterin triphosphate biosynthesis (cofactor biosynthesis) in Mycobacterium gastri.
